AGORA2 Flavonifractor plautii YL31: Fructose and mannose metabolism
Organism: Flavonifractor plautii YL31
6 reactions and 9 genes.

1. D-Fructose 1-Phosphate D-Glyceraldehyde-3-Phosphate-Lyase, EC 4.1.2.13
   D-Fructose 1-phosphate <-> Dihydroxyacetone phosphate + D-Glyceraldehyde  (cytosol)
   Genes: Flavonifractor_plautii_YL31__.RAST.CDS.237 or Flavonifractor_plautii_YL31__.RAST.CDS.2027
   Rhea 30854; KEGG R02568; MetaNetX MNXR99460

2. Mannose-6-Phosphate Isomerase, EC 5.3.1.8
   D-Mannose 6-phosphate <-> D-Fructose 6-phosphate  (cytosol)
   Genes: Flavonifractor_plautii_YL31__.RAST.CDS.1581
   KEGG R01819; MetaNetX MNXR101382

3. D-Fructose-6-phosphate D-erythrose-4-phosphate-lyase, EC 4.1.2.22
   D-Fructose 6-phosphate + phosphate -> Acetyl phosphate + D-Erythrose 4-phosphate + H2O  (cytosol)
   Genes: Flavonifractor_plautii_YL31__.RAST.CDS.1623
   MetaNetX MNXR84793

4. Alpha-galactosidase (EC 3.2.1.22)
   H2O + mannotriose (beta-1,4) <-> D-Galactose + Melibiose  (cytosol)
   Genes: Flavonifractor_plautii_YL31__.RAST.CDS.2641 or Flavonifractor_plautii_YL31__.RAST.CDS.2642
   MetaNetX MNXR79744

5. D-Sorbitol Dehydrogenase (D-Fructose Producing), EC 1.1.1.14, 1.1.1.15
   NAD+ + D-glucitol -> D-Fructose + H+ + NADH  (cytosol)
   Genes: Flavonifractor_plautii_YL31__.RAST.CDS.3958
   KEGG R00875; MetaNetX MNXR104283

6. Hexokinase (D-Fructose:ATP), EC 2.7.1.1, 2.7.1.4
   ATP + D-Fructose -> ADP + D-Fructose 6-phosphate + H+  (cytosol)
   Genes: Flavonifractor_plautii_YL31__.RAST.CDS.2951 or Flavonifractor_plautii_YL31__.RAST.CDS.969
   KEGG R00867; MetaNetX MNXR100614